A KEGG organism pathway
Organism: Cebus imitator (Panamanian white-faced capuchin) (Eukaryotes > Animals > Mammals > Primates)
Genes are placed on KEGG's reference pathway by orthology. The organism may not use every step.

[Reaction sequence 1 (genes listed for only part of it)]
1) L-Methionine => S-Adenosyl-L-methionine. Orthophosphate + Diphosphate + S-Adenosyl-L-methionine <=> ATP + L-Methionine + H2O (R00177, EC 2.5.1.6). Catalysed by S-adenosylmethionine synthetase: MAT1A (108281519), MAT2A (108295704), MAT2B (108308572).
2) S-Adenosyl-L-methionine => S-Adenosylmethioninamine. S-Adenosyl-L-methionine + H+ <=> S-Adenosylmethioninamine + CO2 (R00178, EC 4.1.1.50). Catalysed by S-adenosylmethionine decarboxylase: AMD1 (108281803), 108289352.
3) S-Adenosylmethioninamine => 5'-Methylthioadenosine. S-Adenosylmethioninamine + Putrescine <=> 5'-Methylthioadenosine + Spermidine (R01920, EC 2.5.1.16). Catalysed by spermidine synthase: SRM (108286294).
4) 5'-Methylthioadenosine => 5-Methylthio-D-ribose. Reaction R01401. No gene is listed for this step.
5) 5-Methylthio-D-ribose => S-Methyl-5-thio-D-ribose 1-phosphate. Reaction R04143. No gene is listed for this step.
  Alternative to steps 4-5: 5'-Methylthioadenosine => S-Methyl-5-thio-D-ribose 1-phosphate. 5'-Methylthioadenosine + Orthophosphate <=> Adenine + S-Methyl-5-thio-D-ribose 1-phosphate (R01402, EC 2.4.2.28). Catalysed by 5'-methylthioadenosine phosphorylase: MTAP (108316283); purine-nucleoside/S-methyl-5'-thioadenosine phosphorylase / adenosine deaminase: LACC1 (108309675).
6) S-Methyl-5-thio-D-ribose 1-phosphate <=> S-Methyl-5-thio-D-ribulose 1-phosphate (R04420, EC 5.3.1.23). Catalysed by methylthioribose-1-phosphate isomerase: MRI1 (108281956), 108318169.
7) S-Methyl-5-thio-D-ribulose 1-phosphate => 2,3-Diketo-5-methylthiopentyl-1-phosphate. S-Methyl-5-thio-D-ribulose 1-phosphate <=> 2,3-Diketo-5-methylthiopentyl-1-phosphate + H2O (R07392, EC 4.2.1.109). Catalysed by methylthioribulose-1-phosphate dehydratase: APIP (108305767).
8) 2,3-Diketo-5-methylthiopentyl-1-phosphate => 2-Hydroxy-3-keto-5-methylthiopentenyl-1-phosphate. Reaction R07393. No gene is listed for this step.
9) 2-Hydroxy-3-keto-5-methylthiopentenyl-1-phosphate => 1,2-Dihydroxy-5-(methylthio)pent-1-en-3-one. Reaction R07394. No gene is listed for this step.
  Alternative to steps 8-9: 2,3-Diketo-5-methylthiopentyl-1-phosphate => 1,2-Dihydroxy-5-(methylthio)pent-1-en-3-one. 2,3-Diketo-5-methylthiopentyl-1-phosphate + H2O <=> 1,2-Dihydroxy-5-(methylthio)pent-1-en-3-one + Orthophosphate (R07395, EC 3.1.3.77). Catalysed by enolase-phosphatase E1: ENOPH1 (108305546), 108307821.
10) 1,2-Dihydroxy-5-(methylthio)pent-1-en-3-one => 4-Methylthio-2-oxobutanoic acid. 1,2-Dihydroxy-5-(methylthio)pent-1-en-3-one + Oxygen <=> 4-Methylthio-2-oxobutanoic acid + Formate (R07364, EC 1.13.11.54). Catalysed by 1,2-dihydroxy-3-keto-5-methylthiopentene dioxygenase: ADI1 (108313553).
11) 4-Methylthio-2-oxobutanoic acid => L-Methionine. 4-Methylthio-2-oxobutanoic acid + L-Glutamate <=> L-Methionine + 2-Oxoglutarate (R07396, EC 2.6.1.5). Catalysed by tyrosine aminotransferase: TAT (108311662).

[Reaction sequence 2]
1) L-Methionine => S-Adenosyl-L-methionine. Reaction R00177 (MAT1A, MAT2A, MAT2B), as in step 1 of reaction sequence 1.
2) S-Adenosyl-L-methionine => S-Adenosyl-L-homocysteine. S-Adenosyl-L-methionine + DNA cytosine <=> S-Adenosyl-L-homocysteine + 5-Methylcytosine in DNA (R04858, EC 2.1.1.37). Catalysed by DNA (cytosine-5)-methyltransferase 1: DNMT1 (108283593); DNA (cytosine-5)-methyltransferase 3: DNMT3A (108303286); DNA (cytosine-5)-methyltransferase 3B: DNMT3B (108293139).
3) S-Adenosyl-L-homocysteine => L-Homocysteine. S-Adenosyl-L-homocysteine + H2O <=> Adenosine + L-Homocysteine (R00192, EC 3.13.2.1). Catalysed by adenosylhomocysteinase: AHCYL1 (108283130), AHCY (108292846), 108293296, AHCYL2 (108318485).
4) L-Serine + L-Homocysteine => L-Cystathionine. L-Serine + L-Homocysteine <=> L-Cystathionine + H2O (R01290, EC 4.2.1.22). Catalysed by cystathionine beta-synthase: CBS (108311214).

[Further reactions]
  L-Cystathionine => L-Homocysteine. L-Cystathionine + H2O <=> L-Homocysteine + Ammonia + Pyruvate (R01286, EC 4.4.1.13). Catalysed by kynurenine---oxoglutarate transaminase / cysteine-S-conjugate beta-lyase / glutamine---phenylpyruvate transaminase: KYAT1 (108283034), KYAT3 (108284965).
  L-Homocysteine => L-Methionine. 5-Methyltetrahydrofolate + L-Homocysteine <=> Tetrahydrofolate + L-Methionine (R00946, EC 2.1.1.13). Catalysed by 5-methyltetrahydrofolate--homocysteine methyltransferase: MTR (108302863).
  L-Cystathionine <=> L-Cysteine. L-Cystathionine + H2O <=> L-Cysteine + Ammonia + 2-Oxobutanoate (R01001, EC 4.4.1.1). Catalysed by cystathionine gamma-lyase: CTH (108306826).
  4-Methylthio-2-oxobutanoic acid => L-Methionine. L-Methionine + H2O + Oxygen <=> 4-Methylthio-2-oxobutanoic acid + Ammonia + Hydrogen peroxide (R00648, EC 1.4.3.2). Catalysed by L-amino-acid oxidase: IL4I1 (108292015).
  S-Adenosyl-L-methionine => S-Adenosyl-L-homocysteine. S-Adenosyl-L-methionine + Glycine <=> S-Adenosyl-L-homocysteine + Sarcosine (R00367, EC 2.1.1.20). Catalysed by glycine N-methyltransferase: GNMT (108317109).
  S-Adenosylmethioninamine => 5'-Methylthioadenosine. S-Adenosylmethioninamine + Spermidine <=> 5'-Methylthioadenosine + Spermine (R02869, EC 2.5.1.22). Catalysed by spermine synthase: SMS (108312672).
  1,2-Dihydroxy-5-(methylthio)pent-1-en-3-one => 3-(Methylthio)propanoate. 1,2-Dihydroxy-5-(methylthio)pent-1-en-3-one + Oxygen <=> 3-(Methylthio)propanoate + Formate + CO (R07363, EC 1.13.11.53). Catalysed by 1,2-dihydroxy-3-keto-5-methylthiopentene dioxygenase: ADI1.
  L-Homocysteine => L-Methionine. Betaine + L-Homocysteine <=> N,N-Dimethylglycine + L-Methionine (R02821, EC 2.1.1.5). Catalysed by betaine-homocysteine S-methyltransferase: BHMT (108303778).
  L-Homocysteine => L-Methionine. S-Methyl-L-methionine + L-Homocysteine <=> 2 L-Methionine (R11063, EC 2.1.1.10). Catalysed by homocysteine S-methyltransferase: BHMT2 (108303779).
  2-Oxobutanoate <=> (S)-2-Aminobutanoate. (S)-2-Aminobutanoate + 2-Oxoglutarate <=> 2-Oxobutanoate + L-Glutamate (R10991, EC 2.6.1.42). Catalysed by branched-chain amino acid aminotransferase: BCAT2 (108283898), BCAT1 (108300268).
  (S)-2-Aminobutanoate => gamma-L-Glutamyl-L-2-aminobutyrate. ATP + L-Glutamate + (S)-2-Aminobutanoate <=> ADP + Orthophosphate + gamma-L-Glutamyl-L-2-aminobutyrate (R10993, EC 6.3.2.2). Catalysed by glutamate---cysteine ligase catalytic subunit: GCLC (108314145); glutamate---cysteine ligase regulatory subunit: GCLM (108315030).
  gamma-L-Glutamyl-L-2-aminobutyrate => Ophthalmate. ATP + gamma-L-Glutamyl-L-2-aminobutyrate + Glycine <=> ADP + Orthophosphate + Ophthalmate (R10994, EC 6.3.2.3). Catalysed by glutathione synthase: GSS (108292722).
  2-Oxobutanoate <=> (S)-2-Aminobutanoate. L-Alanine + 2-Oxobutanoate <=> Pyruvate + (S)-2-Aminobutanoate (R10992, EC 2.6.1.44). Catalysed by alanine-glyoxylate transaminase / (R)-3-amino-2-methylpropionate-pyruvate transaminase: AGXT2 (108317656).
  L-Cysteine <=> Pyruvate. L-Cysteine + H2O <=> Hydrogen sulfide + Pyruvate + Ammonia (R00782, EC 4.4.1.1, 4.4.1.13). Catalysed by kynurenine---oxoglutarate transaminase / cysteine-S-conjugate beta-lyase / glutamine---phenylpyruvate transaminase: KYAT1, KYAT3; cystathionine gamma-lyase: CTH.
  L-Cysteine => 3-Sulfino-L-alanine. L-Cysteine + Oxygen <=> 3-Sulfino-L-alanine (R00893, EC 1.13.11.20). Catalysed by cysteine dioxygenase: CDO1 (108285031).
  3-Sulfino-L-alanine => 3-Sulfinylpyruvate. 3-Sulfino-L-alanine + 2-Oxoglutarate <=> 3-Sulfinylpyruvate + L-Glutamate (R02619, EC 2.6.1.1). Catalysed by aspartate aminotransferase, cytoplasmic: GOT1 (108306276), GOT1L1 (108309875); aspartate aminotransferase, mitochondrial: GOT2 (108285398).
  Mercaptopyruvate => 3-Mercaptolactate. 3-Mercaptolactate + NAD+ <=> Mercaptopyruvate + NADH + H+ (R03104, EC 1.1.1.27). Catalysed by L-lactate dehydrogenase: 108284443, 108288945, 108289337, 108291786, 108295199, 108296889, LDHB (108300251), 108301428, LDHA (108302280), LDHC (108302282), LDHAL6A (108302287), LDHAL6B (108306825), 108312582, 108313509.
  Mercaptopyruvate => Pyruvate. Mercaptopyruvate + Thioredoxin <=> Hydrogen sulfide + Pyruvate + Thioredoxin disulfide (R03105, EC 2.8.1.2). Catalysed by thiosulfate/3-mercaptopyruvate sulfurtransferase: MPST (108289461), TST (108289462).
  L-Cysteine <=> Mercaptopyruvate. L-Cysteine + 2-Oxoglutarate <=> Mercaptopyruvate + Glutamate (R00896, EC 2.6.1.1). Catalysed by aspartate aminotransferase, cytoplasmic: GOT1, GOT1L1; aspartate aminotransferase, mitochondrial: GOT2.
  L-Cysteate <=> 3-Sulfopyruvate. L-Cysteate + 2-Oxoglutarate <=> 3-Sulfopyruvate + L-Glutamate (R02433, EC 2.6.1.1). Catalysed by aspartate aminotransferase, cytoplasmic: GOT1, GOT1L1; aspartate aminotransferase, mitochondrial: GOT2.
  L-Cystine => Thiocysteine. L-Cystine + H2O <=> Pyruvate + Ammonia + Thiocysteine (R02408, EC 4.4.1.1, 4.4.1.13). Catalysed by kynurenine---oxoglutarate transaminase / cysteine-S-conjugate beta-lyase / glutamine---phenylpyruvate transaminase: KYAT1, KYAT3; cystathionine gamma-lyase: CTH.
  L-Serine => Dehydroalanine. L-Serine <=> Dehydroalanine + H2O (R00590, EC 4.3.1.17). Catalysed by L-serine/L-threonine ammonia-lyase: SDS (108314443), SDSL (108314461).
  O-Phospho-L-serine <=> 3-Phosphonooxypyruvate. O-Phospho-L-serine + 2-Oxoglutarate <=> 3-Phosphonooxypyruvate + L-Glutamate (R04173, EC 2.6.1.52). Catalysed by phosphoserine aminotransferase: 108282577, PSAT1 (108314357).
  3-Phosphonooxypyruvate <=> 3-Phospho-D-glycerate. 3-Phospho-D-glycerate + NAD+ <=> 3-Phosphonooxypyruvate + NADH + H+ (R01513, EC 1.1.1.95). Catalysed by D-3-phosphoglycerate dehydrogenase / 2-oxoglutarate reductase: PHGDH (108297125).
  (2R)-3-Sulfolactate <=> 3-Sulfopyruvate. (2R)-3-Sulfolactate + NAD+ <=> 3-Sulfopyruvate + NADH + H+ (R07136, EC 1.1.1.37). Catalysed by malate dehydrogenase: MDH1 (108299720); malate dehydrogenase: 108298924, MDH2 (108307923).

[Compounds on the reference map, across all species]
S-Adenosyl-L-methionine; S-Adenosyl-L-homocysteine; Pyruvate; L-Alanine; L-Aspartate; Glutathione; Sulfate; L-Serine; L-Methionine; Sulfite; L-Cysteine; 2-Oxobutanoate; L-Homocysteine; 5'-Methylthioadenosine; 3-Phospho-D-glycerate; L-Homoserine; Hydrogen sulfide; Methanethiol; L-Aspartate 4-semialdehyde; L-Cystine; L-Cysteate; 3-Sulfino-L-alanine; D-Cysteine; Mercaptopyruvate; O-Acetyl-L-serine; O-Phospho-L-serine; O-Acetyl-L-homoserine; O-Phospho-L-homoserine; O-Succinyl-L-homoserine; S-Adenosylmethioninamine; 4-Methylthio-2-oxobutanoic acid; 1-Aminocyclopropane-1-carboxylate; L-Homocystine; Thiocysteine; Dehydroalanine; L-Cystathionine; (S)-2-Aminobutanoate; L-Methionine S-oxide; 4-Phospho-L-aspartate; 5-Methylthio-D-ribose; N-Formylmethionine; 3-Phosphonooxypyruvate; S-Inosyl-L-homocysteine; S-Ribosyl-L-homocysteine; S-Methyl-5-thio-D-ribose 1-phosphate; S-Methyl-5-thio-D-ribulose 1-phosphate; Nicotianamine; Aminoacyl-L-methionine; S-Glutathionyl-L-cysteine; 3-Sulfinylpyruvate; 3-Sulfopyruvate; 3-Mercaptolactate; S-Sulfo-L-cysteine; Ethylene; 3-(Methylthio)propanoate; Sulfur dioxide; 1-Deoxy-D-xylulose 5-phosphate; HSO3-; (S)-3-Sulfolactate; (2R)-3-Sulfolactate; 1,2-Dihydroxy-5-(methylthio)pent-1-en-3-one; 2,3-Diketo-5-methylthiopentyl-1-phosphate; 2-Hydroxy-3-keto-5-methylthiopentenyl-1-phosphate; N-Acyl-L-homoserine lactone; 5'-S-Methyl-5'-thioinosine; gamma-L-Glutamyl-L-2-aminobutyrate; Ophthalmate; S-Methyl-1-thio-D-xylulose 5-phosphate

The pathway described above: Cysteine and methionine metabolism - Cebus imitator (Panamanian white-faced capuchin)
KEGG pathway cimi00270
Class: Metabolism > Amino acid metabolism

Cysteine and methionine are sulfur-containing amino acids. Cysteine is synthesized from serine through different pathways in different organism groups. In bacteria and plants, cysteine is converted from serine (via acetylserine) by transfer of hydrogen sulfide. In animals, methionine-derived homocysteine is used as sulfur source and its condensation product with serine (cystathionine) is converted to cysteine. Cysteine is metabolized to pyruvate in multiple routes. Methionine is an essential amino acid, which animals cannot synthesize. In bacteria and plants, methionine is synthesized from aspartate. S-Adenosylmethionine (SAM), synthesized from methionine and ATP, is a methyl group donor in many important transfer reactions including DNA methylation for regulation of gene expression. SAM may also be used to regenerate methionine in the methionine salvage pathway.

[Modules complete in this genome]
  Methionine degradation (M00035)
  Methionine salvage pathway (M00034)
  Cysteine biosynthesis, homocysteine + serine => cysteine (M00338)

[Related pathways]
  Glycolysis / Gluconeogenesis; Alanine, aspartate and glutamate metabolism; Glycine, serine and threonine metabolism; Valine, leucine and isoleucine biosynthesis; Taurine and hypotaurine metabolism; Glutathione metabolism; Pyruvate metabolism; Propanoate metabolism; Pantothenate and CoA biosynthesis; Terpenoid backbone biosynthesis; Sulfur metabolism
